L-proline degradation into L-glutamate in Trichogramma brassicae

Class: Amino-acid degradation. Proteins placed by automatic annotation (unreviewed entries).

Sub-pathway: L-glutamate from L-proline
Step 2 of 2: L-glutamate gamma-semialdehyde dehydrogenase (EC 1.2.1.88). Genes: TBRA_LOCUS1729 (A0A6H5I3Y1)
  L-glutamate 5-semialdehyde + NAD(+) + H2O = L-glutamate + NADH + 2 H(+) [RHEA:30235]
